IMP biosynthesis via de novo pathway in Fictibacillus arsenicus

Class: Purine metabolism. Proteins placed by automatic annotation (unreviewed entries).

Sub-pathway: IMP from 5-formamido-1-(5-phospho-D-ribosyl)imidazole-4-carboxamide
Step 1 of 1: IMP cyclohydrolase (EC 3.5.4.10); phosphoribosylaminoimidazolecarboxamide formyltransferase (EC 2.1.2.3). Genes: purH (ABE41_001375, A0A1B1YZP0)
  IMP + H2O = 5-formamido-1-(5-phospho-D-ribosyl)imidazole-4-carboxamide [RHEA:18445]
  (6R)-10-formyltetrahydrofolate + 5-amino-1-(5-phospho-beta-D-ribosyl)imidazole-4-carboxamide = 5-formamido-1-(5-phospho-D-ribosyl)imidazole-4-carboxamide + (6S)-5,6,7,8-tetrahydrofolate [RHEA:22192]

Sub-pathway: N(1)-(5-phospho-D-ribosyl)glycinamide from 5-phospho-alpha-D-ribose 1-diphosphate
Step 1 of 2: amidophosphoribosyltransferase (EC 2.4.2.14). Genes: purF (ABE41_001360, A0A1B1YZS9)
  5-phospho-beta-D-ribosylamine + L-glutamate + diphosphate = 5-phospho-alpha-D-ribose 1-diphosphate + L-glutamine + H2O [RHEA:14905]
Step 2 of 2: phosphoribosylamine--glycine ligase (EC 6.3.4.13). Genes: purD (ABE41_001380, A0A1B1YZR0)
  5-phospho-beta-D-ribosylamine + glycine + ATP = N(1)-(5-phospho-beta-D-ribosyl)glycinamide + ADP + phosphate + H(+) [RHEA:17453]

Sub-pathway: N(2)-formyl-N(1)-(5-phospho-D-ribosyl)glycinamide from N(1)-(5-phospho-D-ribosyl)glycinamide (10-formyl THF route)
Step 1 of 1: phosphoribosylglycinamide formyltransferase 1 (EC 2.1.2.2). Genes: purN (ABE41_001370, A0A1B1YZP5)
  N(1)-(5-phospho-beta-D-ribosyl)glycinamide + (6R)-10-formyltetrahydrofolate = N(2)-formyl-N(1)-(5-phospho-beta-D-ribosyl)glycinamide + (6S)-5,6,7,8-tetrahydrofolate + H(+) [RHEA:15053]

Sub-pathway: 5-amino-1-(5-phospho-D-ribosyl)imidazole from N(2)-formyl-N(1)-(5-phospho-D-ribosyl)glycinamide
Step 1 of 2: phosphoribosylformylglycinamidine synthase (EC 6.3.5.3). Genes: purS (ABE41_001345, A0A1B1YZN9), purL (ABE41_001355, A0A1B1YZV6)
  N(2)-formyl-N(1)-(5-phospho-beta-D-ribosyl)glycinamide + L-glutamine + ATP + H2O = 2-formamido-N(1)-(5-O-phospho-beta-D-ribosyl)acetamidine + L-glutamate + ADP + phosphate + H(+) [RHEA:17129]
Step 1 of 2: phosphoribosylformylglycinamidine synthase (EC 6.3.5.3); glutaminase (EC 3.5.1.2). Genes: purQ (ABE41_001350, A0A1B1YZP1)
  N(2)-formyl-N(1)-(5-phospho-beta-D-ribosyl)glycinamide + L-glutamine + ATP + H2O = 2-formamido-N(1)-(5-O-phospho-beta-D-ribosyl)acetamidine + L-glutamate + ADP + phosphate + H(+) [RHEA:17129]
  L-glutamine + H2O = L-glutamate + NH4(+) [RHEA:15889]
Step 2 of 2: phosphoribosylformylglycinamidine cyclo-ligase (EC 6.3.3.1). Genes: purM (ABE41_001365, A0A1B1YZP3)
  2-formamido-N(1)-(5-O-phospho-beta-D-ribosyl)acetamidine + ATP = 5-amino-1-(5-phospho-beta-D-ribosyl)imidazole + ADP + phosphate + H(+) [RHEA:23032]

Sub-pathway: 5-amino-1-(5-phospho-D-ribosyl)imidazole-4-carboxylate from 5-amino-1-(5-phospho-D-ribosyl)imidazole (N5-CAIR route)
Step 1 of 2: 5-(carboxyamino)imidazole ribonucleotide synthase (EC 6.3.4.18). Genes: purK (ABE41_001330, A0A1B1YZQ2)
  5-amino-1-(5-phospho-beta-D-ribosyl)imidazole + hydrogencarbonate + ATP = 5-carboxyamino-1-(5-phospho-D-ribosyl)imidazole + ADP + phosphate + 2 H(+) [RHEA:19317]
Step 2 of 2: 5-(carboxyamino)imidazole ribonucleotide mutase (EC 5.4.99.18). Genes: purE (ABE41_001325, A0A1B1YZM9)
  5-carboxyamino-1-(5-phospho-D-ribosyl)imidazole + H(+) = 5-amino-1-(5-phospho-D-ribosyl)imidazole-4-carboxylate [RHEA:13193]

Sub-pathway: 5-amino-1-(5-phospho-D-ribosyl)imidazole-4-carboxamide from 5-amino-1-(5-phospho-D-ribosyl)imidazole-4-carboxylate
Step 1 of 2: phosphoribosylaminoimidazolesuccinocarboxamide synthase (EC 6.3.2.6). Genes: purC (ABE41_001340, A0A1B1YZP4)
  5-amino-1-(5-phospho-D-ribosyl)imidazole-4-carboxylate + L-aspartate + ATP = (2S)-2-[5-amino-1-(5-phospho-beta-D-ribosyl)imidazole-4-carboxamido]succinate + ADP + phosphate + 2 H(+) [RHEA:22628]
Step 2 of 2: adenylosuccinate lyase (EC 4.3.2.2). Genes: ABE41_001335 (A0A1B1YZQ0)
  (2S)-2-[5-amino-1-(5-phospho-beta-D-ribosyl)imidazole-4-carboxamido]succinate = 5-amino-1-(5-phospho-beta-D-ribosyl)imidazole-4-carboxamide + fumarate [RHEA:23920]
  N(6)-(1,2-dicarboxyethyl)-AMP = fumarate + AMP [RHEA:16853]
